Betaine biosynthesis via choline pathway in Teratosphaeria nubilosa

Class: Amine and polyamine biosynthesis. Proteins placed by automatic annotation (unreviewed entries).

Sub-pathway: betaine aldehyde from choline (monooxygenase route)
Step 1 of 1: choline monooxygenase (EC 1.14.15.7). Genes: EJ03DRAFT_297007 (A0A6G1L4G0), EJ03DRAFT_364686 (A0A6G1L5A8)
  choline + 2 reduced [2Fe-2S]-[ferredoxin] + O2 + 2 H(+) = betaine aldehyde hydrate + 2 oxidized [2Fe-2S]-[ferredoxin] + H2O [RHEA:17769]
